EMBL GEMs Sporosarcina psychrophila DSM 6497: Folate Metabolism
Organism: Sporosarcina psychrophila DSM 6497
13 reactions and 12 genes.
The model file names no subsystems; reactions are grouped by the subsystem or pathway that their identifiers have in BiGG, VMH, KEGG or MetaCyc, so a group may be only a fragment of its pathway.

1. Alkaline phosphatase  Dihydroneopterin (AKP1), EC 3.1.3.1
   2-Amino-4-hydroxy-6-(erythro-1,2,3-trihydroxypropyl)dihydropteridine triphosphate + 3 H2O => Dihydroneopterin + 2 H+ + 3 Phosphate  (cytosol)
   Genes: WP_067213619.1

2. Glycolaldehyde dehydrogenase (GCALDD), EC 1.2.1.21
   Glycolaldehyde + H2O + NAD+ => Glycolate + 2 H+ + NADH  (cytosol)
   Genes: WP_067210622.1 or WP_067214061.1

3. 2-amino-4-hydroxy-6-hydroxymethyldihydropteridine diphosphokinase (HPPK)
   ATP + 2 Amino 4 hydroxy 6 hydroxymethyl 7 8 dihydropteridine => AMP + H+ + 2 Amino 4 hydroxy 6 hydroxymethyl 7 8 dihydropteridine diphosphate  (cytosol)
   Genes: WP_067213713.1

4. Dihydropteroate synthase (FOLD3), EC 2.5.1.15
   4-Aminobenzoate + 2 Amino 4 hydroxy 6 hydroxymethyl 7 8 dihydropteridine diphosphate => Dihydropteroate + Diphosphate  (cytosol)
   Genes: WP_067213715.1

5. Methylenetetrahydrofolate dehydrogenase (NADP) (MTHFD), EC 1.5.1.5
   5,10-Methylenetetrahydrofolate + NADP+ <=> 5,10-Methenyltetrahydrofolate + NADPH  (cytosol)
   Genes: WP_067209889.1

6. Methenyltetrahydrofolate cyclohydrolase (MTHFC), EC 3.5.4.9
   H2O + 5,10-Methenyltetrahydrofolate <=> 10-Formyltetrahydrofolate + H+  (cytosol)
   Genes: WP_067207720.1 or WP_067209889.1

7. Formyltetrahydrofolate deformylase (FTHFD), EC 3.5.1.10
   10-Formyltetrahydrofolate + H2O => Formate + H+ + 5,6,7,8-Tetrahydrofolate  (cytosol)
   Genes: WP_067213929.1

8. Formate-tetrahydrofolate ligase (FTHFLi), EC 6.3.4.3
   ATP + Formate + 5,6,7,8-Tetrahydrofolate => 10-Formyltetrahydrofolate + ADP + Phosphate  (cytosol)
   Genes: WP_067209889.1

9. Tetrahydrofolate aminomethyltransferase (THFAT), EC 2.1.2.10
   H2O + 5,10-Methenyltetrahydrofolate => 5-Formyltetrahydrofolate + H+  (cytosol)
   Genes: WP_067213595.1

10. Aminomethyltransferase (FOMETRi), EC 2.1.2.10
   5-Formyltetrahydrofolate + H+ => H2O + 5,10-Methenyltetrahydrofolate  (cytosol)
   Genes: WP_067210191.1

11. 5 10 methylenetetrahydrofolatereductase  NADPH (MTHFR3), EC 1.5.1.20
   2 H+ + 5,10-Methylenetetrahydrofolate + NADPH => 5-Methyltetrahydrofolate + NADP+  (cytosol)
   Genes: WP_067205481.1

12. Dihydrofolate reductase (DHFOR2)
   7,8-Dihydrofolate + NADP+ <=> NADPH + Folate  (cytosol)
   Genes: WP_067209774.1

13. Folate reductase (FOLR2), EC 1.5.1.3
   NADPH + Folate => 7,8-Dihydrofolate + NADP+  (cytosol)
   Genes: WP_067209774.1

Genes: WP_067213619.1, WP_067209774.1, WP_067213715.1, WP_067210191.1, WP_067213929.1, WP_067209889.1, WP_067210622.1, WP_067214061.1, WP_067213713.1, WP_067207720.1, WP_067205481.1, WP_067213595.1